Organism: Chryseobacterium angstadtii. Proteins placed by automatic annotation (unreviewed entries).

Sub-pathway: (S)-malate from isocitrate
Step 2 of 2: malate synthase (EC 2.3.3.9). Genes: ACM46_07500 (A0A0J7L9M0)
  glyoxylate + acetyl-CoA + H2O = (S)-malate + CoA + H(+) [RHEA:18181]

Pathway: glyoxylate cycle (carbohydrate metabolism) in Chryseobacterium angstadtii.
